# Protein homeostasis > proteolysis > metallopeptidase activities > M16 families > peptidase (PQQL-like)

Organism: Spirodela polyrhiza
Source: MapMan bin assignment (PLAZA 5.0)

Genes assigned to this bin (1):
- Spipo21G0029200

Identifier: 19.4.5.4.1
Parent bin: Protein homeostasis > proteolysis > metallopeptidase activities > M16 families
